Vitamin B6 metabolism - Staphylothermus marinus
KEGG pathway smr00750
Organism: Staphylothermus marinus (Prokaryotes > Archaea > Thermoproteota > Staphylothermus)
Derived from the reference map by orthology, which does not show that the pathway is active here.
Class: Metabolism > Metabolism of cofactors and vitamins

Reactions:
* D-Ribose 5-phosphate + D-Glyceraldehyde 3-phosphate + L-Glutamine => Pyridoxal phosphate. D-Ribose 5-phosphate + D-Glyceraldehyde 3-phosphate + L-Glutamine <=> Pyridoxal phosphate + L-Glutamate + 3 H2O + Orthophosphate (R10089, EC 4.3.3.6). Catalysed by pyridoxal 5'-phosphate synthase pdxS subunit: Smar_0586; pyridoxal 5'-phosphate synthase pdxT subunit: Smar_0585.
* O-Phospho-4-hydroxy-L-threonine => 4-Hydroxy-L-threonine. O-Phospho-4-hydroxy-L-threonine + H2O <=> 4-Hydroxy-L-threonine + Orthophosphate (R05086, EC 4.2.3.1). Catalysed by threonine synthase: Smar_0094, Smar_0185, Smar_0884.

Compounds on the reference map, across all species:
Pyridoxal phosphate; L-Glutamine; D-Ribose 5-phosphate; D-Glyceraldehyde 3-phosphate; Succinate semialdehyde; Pyridoxal; Glycolaldehyde; D-Erythrose 4-phosphate; Pyridoxine; Pyridoxamine; Pyridoxine phosphate; Pyridoxamine phosphate; 4-Pyridoxate; 4-Pyridoxolactone; 2-(Acetamidomethylene)succinate; 3-Hydroxy-2-methylpyridine-5-carboxylate; 4-Phospho-D-erythronate; 2-(Hydroxymethyl)-4-oxobutanoate; 3-Hydroxy-2-methylpyridine-4,5-dicarboxylate; 2-(Hydroxymethyl)-3-(acetamidomethylene)succinate; 3-Hydroxy-4-hydroxymethyl-2-methylpyridine-5-carboxylate; 2-Methyl-3-hydroxy-5-formylpyridine-4-carboxylate; Isopyridoxal; 5-Pyridoxolactone; 2-Oxo-3-hydroxy-4-phosphobutanoate; O-Phospho-4-hydroxy-L-threonine; 4-Hydroxy-L-threonine; 2-Amino-3-oxo-4-phosphonooxybutyrate; 3-Amino-2-oxopropyl phosphate

Modules complete in this genome:
* Pyridoxal phosphate biosynthesis, R5P + glyceraldehyde-3P + glutamine => pyridoxal-P (M00916)

Related pathways:
* Glycolysis / Gluconeogenesis; Pentose phosphate pathway; Glyoxylate and dicarboxylate metabolism; Butanoate metabolism; Thiamine metabolism
